2-deoxy-D-ribose 1-phosphate degradation in Microbacterium lacticum

Class: Carbohydrate degradation. Proteins placed by automatic annotation (unreviewed entries).

Sub-pathway: D-glyceraldehyde 3-phosphate and acetaldehyde from 2-deoxy-alpha-D-ribose 1-phosphate
Step 2 of 2: deoxyribose-phosphate aldolase (EC 4.1.2.4). Genes: deoC (FHX68_2479, A0A4Y3UPA6)
  2-deoxy-D-ribose 5-phosphate = D-glyceraldehyde 3-phosphate + acetaldehyde [RHEA:12821]
